Pantothenate biosynthesis III

Organism: Oryza nivara
Source: Plant Reactome R-ONI-1119568; GO: pantothenate biosynthetic process (GO:0015940)

Inferred computationally, by protein orthology, from the curated rice pathway; names of forms and residue numbers follow that pathway's proteins.

Parent pathway: Cofactor biosyntheses

Steps:

(1) pantoyl lactone+beta-alanine->pantothenate
Inputs: pantoyl lactone + b-Ala
Outputs: PanK
Location: cytosol
Enzyme or catalyst: ONIVA03G43290, pantoate-beta-alanine ligase activity (EC 6.3.2.1)
Where:
  pantoyl lactone = (R)-pantolactone
  b-Ala = beta-alanine zwitterion
  PanK = (R)-pantothenate
Leads on, in another pathway, to: Pantothenate kinase (in Pantothenate and coenzyme A biosynthesis III)

Genes (1): ONIVA03G43290